Pyruvate metabolism in Tetragenococcus koreensis KCTC 3924
Subsystem of AGORA2 Tetragenococcus koreensis KCTC 3924, a genome-scale metabolic model of Tetragenococcus koreensis KCTC 3924, version 2.01. It holds 18 reactions and 27 genes.

reaction | equation | compartment | EC | gene rule | PMID
aldehyde dehydrogenase (aminoacetaldehyde, nad[c]) | Aminoacetaldehyde + Water + Nicotinamide adenine dinucleotide <-> Glycine + 2 proton + Nicotinamide adenine dinucleotide - reduced | cytosol | 1.2.1.3 | Tetragenococcus_koreensis_KCTC_3924__.RAST.CDS.670 or Tetragenococcus_koreensis_KCTC_3924__.RAST.CDS.456 | -
acetaldehyde dehydrogenase (acetylating) | Acetaldehyde + Coenzyme A + Nicotinamide adenine dinucleotide <-> Acetyl-CoA + proton + Nicotinamide adenine dinucleotide - reduced | cytosol | 1.2.1.10 | Tetragenococcus_koreensis_KCTC_3924__.RAST.CDS.2442 | -
Acetyl-CoA:carbon-dioxide ligase (ADP-forming) | Acetyl-CoA + Carboxybiotin-carboxyl-carrier protein -> Holocarboxylase (biotin covalent bound to Lys residue of apoC) + Malonyl-CoA | cytosol | 6.4.1.2 | Tetragenococcus_koreensis_KCTC_3924__.RAST.CDS.284 and Tetragenococcus_koreensis_KCTC_3924__.RAST.CDS.283 | -
Pyruvate-flavodoxin oxidoreductase (EC 1.2.7.-) | Acetyl-CoA + Carbon dioxide + Reduced ferredoxin <-> Coenzyme A + Oxidized ferredoxin + proton + Pyruvate | cytosol | 1.2.7.1 | Tetragenococcus_koreensis_KCTC_3924__.RAST.CDS.1345 | -
pyruvate formate lyase | Coenzyme A + Pyruvate -> Acetyl-CoA + Formate | cytosol | 2.3.1.54 | (Tetragenococcus_koreensis_KCTC_3924__.RAST.CDS.180 or Tetragenococcus_koreensis_KCTC_3924__.RAST.CDS.811) or (Tetragenococcus_koreensis_KCTC_3924__.RAST.CDS.178 or Tetragenococcus_koreensis_KCTC_3924__.RAST.CDS.810) | -
phosphotransacetylase | Acetyl-CoA + hydrogenphosphate <-> Acetyl phosphate + Coenzyme A | cytosol | 2.3.1.8 | Tetragenococcus_koreensis_KCTC_3924__.RAST.CDS.1116 | -
acetate kinase | Acetate + ATP <-> Acetyl phosphate + ADP | cytosol | 2.7.2.1 | Tetragenococcus_koreensis_KCTC_3924__.RAST.CDS.1892 | -
acylphosphatase (2) | Acetyl phosphate + Water -> Acetate + proton + hydrogenphosphate | cytosol | 3.6.1.7 | Tetragenococcus_koreensis_KCTC_3924__.RAST.CDS.964 | -
pyruvate oxidase | proton + O2 + hydrogenphosphate + Pyruvate -> Acetyl phosphate + Carbon dioxide + Hydrogen peroxide | cytosol | 1.2.3.3 | Tetragenococcus_koreensis_KCTC_3924__.RAST.CDS.1344 | -
alcohol dehydrogenase (glycerol) | D-Glyceraldehyde + proton + Nicotinamide adenine dinucleotide - reduced <-> Glycerol + Nicotinamide adenine dinucleotide | cytosol | 1.1.1.1 | Tetragenococcus_koreensis_KCTC_3924__.RAST.CDS.1107 or Tetragenococcus_koreensis_KCTC_3924__.RAST.CDS.2442 or Tetragenococcus_koreensis_KCTC_3924__.RAST.CDS.457 | -
alcohol dehydrogenase (butanol) | butanol + Nicotinamide adenine dinucleotide <-> Butanal + proton + Nicotinamide adenine dinucleotide - reduced | cytosol | 1.1.1.- | unknown gene and Tetragenococcus_koreensis_KCTC_3924__.RAST.CDS.1614 | -
Dihydroxyacetone phosphotransferase | glycerone + Phosphoenolpyruvate -> Dihydroxyacetone phosphate + Pyruvate | cytosol | 2.7.1.121 | Tetragenococcus_koreensis_KCTC_3924__.RAST.CDS.1859 or Tetragenococcus_koreensis_KCTC_3924__.RAST.CDS.1859 or Tetragenococcus_koreensis_KCTC_3924__.RAST.CDS.1857 or Tetragenococcus_koreensis_KCTC_3924__.RAST.CDS.1858 | -
L-Lactate dehydrogenase, irreversible | 2 Ferricytochrome c + L-lactate -> 2 Ferrocytochrome C + 2 proton + Pyruvate | cytosol | - | Tetragenococcus_koreensis_KCTC_3924__.RAST.CDS.1718 or Tetragenococcus_koreensis_KCTC_3924__.RAST.CDS.1401 or Tetragenococcus_koreensis_KCTC_3924__.RAST.CDS.1740 | -
L-Lactate dehydrogenase (ubiquinone) | L-lactate + Ubiquinone-8 -> Pyruvate + Ubiquinol-8 | cytosol | 1.1.2.3 | Tetragenococcus_koreensis_KCTC_3924__.RAST.CDS.1718 or Tetragenococcus_koreensis_KCTC_3924__.RAST.CDS.1740 or Tetragenococcus_koreensis_KCTC_3924__.RAST.CDS.1401 | -
L-Lactate dehydrogenase (menaquinone) | L-lactate + Menaquinone 8 -> Menaquinol 8 + Pyruvate | cytosol | 1.1.2.3 | Tetragenococcus_koreensis_KCTC_3924__.RAST.CDS.1718 or Tetragenococcus_koreensis_KCTC_3924__.RAST.CDS.1401 or Tetragenococcus_koreensis_KCTC_3924__.RAST.CDS.1740 | -
Malic Enzyme (NADP) | L-malate + Nicotinamide adenine dinucleotide phosphate -> Carbon dioxide + Nicotinamide adenine dinucleotide phosphate - reduced + Pyruvate | cytosol | 1.1.1.40 | Tetragenococcus_koreensis_KCTC_3924__.RAST.CDS.2252 | -
Hydroxyacylglutathione Hydrolase | Water + (R)-S-lactoylglutathionate(1-) -> Reduced glutathione + proton + D-lactate | cytosol | 3.1.2.6 | Tetragenococcus_koreensis_KCTC_3924__.RAST.CDS.1229 or Tetragenococcus_koreensis_KCTC_3924__.RAST.CDS.687 | -
Lactoylglutathione Lyase | Reduced glutathione + methylglyoxal -> (R)-S-lactoylglutathionate(1-) | cytosol | 4.4.1.5 | Tetragenococcus_koreensis_KCTC_3924__.RAST.CDS.1074 | -